Lipoprotein biosynthesis (diacylglyceryl transfer) in Massilia polaris

Class: Protein modification. Proteins placed by automatic annotation (unreviewed entries).

Member: phosphatidylglycerol--prolipoprotein diacylglyceryl transferase (EC 2.5.1.145). Genes: lgt (HHL21_09405, A0A848HMC8)
  L-cysteinyl-[prolipoprotein] + a 1,2-diacyl-sn-glycero-3-phospho-(1'-sn-glycerol) = an S-1,2-diacyl-sn-glyceryl-L-cysteinyl-[prolipoprotein] + sn-glycerol 1-phosphate + H(+) [RHEA:56712]
